cis-vaccenate biosynthesis

Organism: Zea mays Ky21
Source: MaizeGDB_E2P2_Ky21 E2P2 pathway table (computationally predicted pathway/genome database)

Reaction steps:
1. a palmitoleoyl-[acp] + a malonyl-[acp] + H+ => an (11Z)-3-oxooctadec-11-enoyl-[acp] + CO2 + a soluble [acyl-carrier protein] (EC 2.3.1.179; 2.3.1.179-RXN)
   enzyme: beta-ketoacyl-[acyl-carrier-protein] synthase II, encoded by Zm00031ab113220, Zm00031ab340900, Zm00031ab408400
2. an (11Z)-3-oxooctadec-11-enoyl-[acp] + NADPH + H+ => a (3R,11Z)-3-hydroxyoctadec-11-enoyl-[acp] + NADP+ (EC 1.1.1.100; RXN-9556)
   enzyme: 3-oxoacyl-[acyl-carrier-protein] reductase, encoded by Zm00031ab036460, Zm00031ab089190, Zm00031ab189170, Zm00031ab251760, Zm00031ab254150, Zm00031ab402500, Zm00031ab438660
3. a (3R,11Z)-3-hydroxyoctadec-11-enoyl-[acp] => a (2E,11Z)-octadeca-2,11-dienoyl-[acp] + H2O (EC 4.2.1.59; RXN-9557)
   enzyme: 3-hydroxyacyl-[acyl-carrier-protein] dehydratase, encoded by Zm00031ab177540, Zm00031ab292670, Zm00031ab362740
4. a (2E,11Z)-octadeca-2,11-dienoyl-[acp] + NADH + H+ => a cis-vaccenoyl-[acp] + NAD+ (EC 1.3.1.9; RXN-9558)
   enzyme: enoyl-[acyl-carrier-protein] reductase (NADH), encoded by Zm00031ab026920, Zm00031ab035140, Zm00031ab182730, Zm00031ab320950
5. a cis-vaccenoyl-[acp] + H2O => cis-vaccenate + a soluble [acyl-carrier protein] + H+ (EC 3.1.2.14; RXN-9555; location: periplasm (sensu Gram-negative Bacteria), cytosol)
   enzyme: oleoyl-[acyl-carrier-protein] hydrolase, encoded by Zm00031ab098670, Zm00031ab106480, Zm00031ab192920, Zm00031ab281340, Zm00031ab287860, Zm00031ab330940, Zm00031ab391980, Zm00031ab396320, Zm00031ab401040, Zm00031ab451130

Genes (27): Zm00031ab113220, Zm00031ab340900, Zm00031ab408400, Zm00031ab036460, Zm00031ab089190, Zm00031ab189170, Zm00031ab251760, Zm00031ab254150, Zm00031ab402500, Zm00031ab438660, Zm00031ab177540, Zm00031ab292670, Zm00031ab362740, Zm00031ab026920, Zm00031ab035140, Zm00031ab182730, Zm00031ab320950, Zm00031ab098670, Zm00031ab106480, Zm00031ab192920, Zm00031ab281340, Zm00031ab287860, Zm00031ab330940, Zm00031ab391980, Zm00031ab396320, Zm00031ab401040, Zm00031ab451130

Identifier: PWY-5973
Synonyms: cis vaccenic acid acid biosynthesis
Pathway class: Unsaturated Fatty Acid Biosynthesis
Linked pathways: a palmitoleoyl-[acp] -> palmitoleate biosynthesis I (from (5Z)-dodec-5-enoate); a cis-vaccenoyl-[acp] -> CDP-diacylglycerol biosynthesis II
Evidence in the reference record: experimental

Summary (from the reference record of this pathway):
The only unsaturated fatty acids found in Escherichia coli, palmitoleate and cis-vaccenate, comprise about one-half the fatty acid content of the organism. The proportion of unsaturated fatty acids is known to increase in Escherichia coli with lower growth temperature, a phenomenon found in most organisms that provides a mechanism for adjusting the lipid phase transition of the membrane phospholipids to differing temperatures. β-ketoacyl-ACP synthase II is the only enzyme that can catalyze the conversion of palmitoleate to cis-vaccenate, and is believed to play a major role in the thermal regulation of fatty acid composition of the membrane phospholipids of Escherichia coli [PMID 6988423]. β-ketoacyl-ACP synthase II is one of three β-ketoacyl-ACP synthases (KAS) in Escherichia coli: β-ketoacyl-ACP synthase I, β-ketoacyl-ACP synthase II and β-ketoacyl-ACP synthase III, encoded by fabB, fabF and fabH, respectively. It has been shown that β-ketoacyl-ACP synthase II is more active at low temperatures (relative to the overall rate of fatty acid synthesis) than at high temperatures [PMID 7002930]. This relative increase results in the production of cis-vaccenate rather than palmitoleate. Furthermore, because the former (but not the later) can be incorporated into both positions of sn-glycerol 3-phosphate, the synthesis of diunsaturated phospholipids occurs and the thermotrophic phase transition of the membrane phospholipids is lowered [PMID 6988423]. Some plant species such as Asclepias syriaca and Dolichandra unguis-cati (Doxantha unguis-cati L.) produce relatively high levels of palmitoleate and cis-vaccenate in their seed oils. The plastidal synthesis of cis-vaccenate from palmitoleate via KASII is thought to be similar to that of the Escherichia coli pathway (in [PMID 20943853]). KAS II enzymes (EC 2.3.1.179) have been characterized in Brassica napus [PMID 11442062] and Spinacia oleracea [PMID 6756317], and a NADH-dependent enoyl-ACP reductase (EC 1.3.1.9) has been characterized in these and several other plant species [PMID 6756317, 1912503, 7075600, 7125663].
